Pathway: Exopolysaccharide biosynthesis - Amycolatopsis mediterranei S699
KEGG pathway amm00543
Organism: Amycolatopsis mediterranei S699 (Prokaryotes > Bacteria > Actinomycetota > Amycolatopsis)
The steps and any description are KEGG's general ones. This genome's genes are matched to them by orthology.
Class: Metabolism > Glycan biosynthesis and metabolism

Genes
* rfe (AMES_7666): undecaprenyl-phosphate alpha-N-acetylglucosaminyltransferase [K02851; EC 2.7.8.33, 2.7.8.35]
* AMES_8555: alginate O-acetyltransferase [K19294]
